# AALP_AA5G277500 targets

Organism: Arabis alpina
Source: PlantRegMap
Method: promoter motif matches that lie in conserved elements or pass the FunTFBS conservation filter

Targets with a functional binding site (FunTFBS) (15):
AALP_AA1G007700, AALP_AA1G071900, AALP_AA3G186500, AALP_AA4G066000, AALP_AA4G090600, AALP_AA4G244300, AALP_AA5G104400, AALP_AA5G164700, AALP_AA6G239600, AALP_AA6G283200, AALP_AA7G160800, AALP_AA7G193600, AALP_AA7G268600, AALP_AA8G201500, AALP_AA8G433100

Targets with a motif in a conserved element (79):
AALP_AA1G331800, AALP_AA1G061500, AALP_AA7G016700, AALP_AA8G510700, AALP_AA1G222600, AALP_AA1G255900, AALP_AA7G246900, AALP_AA5G068700, AALP_AA4G162100, AALP_AA6G313400, AALP_AA2G150600, AALP_AA2G196500, AALP_AA1G175600, AALP_AA3G360300, AALP_AA7G273100, AALP_AA8G443600, AALP_AA8G345300, AALP_AA7G036200, AALP_AA6G119600, AALP_AA6G299100, AALP_AA1G076700, AALP_AA5G019800, AALP_AA3G245200, AALP_AA2G255000, AALP_AA8G217800,
AALP_AAs66918U001300, AALP_AAs39056U000200, AALP_AA7G032700, AALP_AA7G154900, AALP_AA5G090300, AALP_AA4G147200, AALP_AA4G053700, AALP_AA1G292900, AALP_AA4G147100, AALP_AA7G012200, AALP_AA3G360200, AALP_AA2G122000, AALP_AA4G050700, AALP_AA4G182200, AALP_AA3G368700, AALP_AA4G213700, AALP_AA1G226800, AALP_AA8G374800, AALP_AA7G229500, AALP_AA3G101200, AALP_AAs39041U000200, AALP_AA1G321200, AALP_AA1G125200, AALP_AA3G206800, AALP_AA4G227900,
AALP_AA4G228100, AALP_AA8G172800, AALP_AA1G294000, AALP_AA7G154800, AALP_AA2G255800, AALP_AA1G018300, AALP_AA3G311500, AALP_AA8G470700, AALP_AA2G022600, AALP_AA7G162000, AALP_AA5G244100, AALP_AA8G493100, AALP_AA6G184700, AALP_AA1G125300, AALP_AA6G051300, AALP_AA2G130300, AALP_AA4G243200, AALP_AA7G182900, AALP_AA7G077800, AALP_AA4G041200, AALP_AA4G078000, AALP_AA6G181100, AALP_AA3G306600, AALP_AA7G065000, AALP_AA6G120000,
AALP_AA1G039300, AALP_AA1G032900, AALP_AA5G193800, AALP_AA8G384500
